Heme O biosynthesis in Tessaracoccus rhinocerotis

Class: Porphyrin-containing compound metabolism. Proteins placed by automatic annotation (unreviewed entries).

Sub-pathway: heme O from protoheme
Step 1 of 1: heme o synthase (EC 2.5.1.141). Genes: ctaB (FOJ82_07475, A0A553K322)
  heme b + (2E,6E)-farnesyl diphosphate + H2O = Fe(II)-heme o + diphosphate [RHEA:28070]
